Entner-Doudoroff pathway in Leeia aquatica

Class: Carbohydrate metabolism. Proteins placed by automatic annotation (unreviewed entries).

Member: phosphogluconate dehydratase (EC 4.2.1.12). Genes: edd (HF682_10310, A0A847SI49)
  6-phospho-D-gluconate = 2-dehydro-3-deoxy-6-phospho-D-gluconate + H2O [RHEA:17277]
